# Protein modification > glycosylation > N-linked glycosylation > dolichol-phosphate-linked oligosaccharide precursor assembly > alpha-1,2-mannosyltransferase (ALG9)

Organism: Secale cereale
Source: MapMan bin assignment (PLAZA 5.0)

Genes assigned to this bin (1):
- GWHGASIY014216

Identifier: 18.1.1.4.8
Parent bin: Protein modification > glycosylation > N-linked glycosylation > dolichol-phosphate-linked oligosaccharide precursor assembly
